Transferases: transferring one-carbon groups (EC 2.1) in the metabolic network seed_Seed269799_3 of Geobacter metallireducens (strain ATCC 53774 / DSM 7210 / GS-15)

- Carbamoyl-phosphate:L-ornithine carbamoyltransferase (rxn01019): carbamoyl phosphate + L-ornithine => H(+) + L-citrulline + phosphate [cytoplasm]. Genes: peg.236. EC 2.1.3.3
- S-aminomethyldihydrolipoylprotein:(6S)-tetrahydrofolate aminomethyltransferase (ammonia-forming) (rxn06600): (6S)-5,6,7,8-tetrahydrofolate + S Aminomethyldihydrolipoylprotein => (6R)-5,10-methylene-5,6,7,8-tetrahydrofolate + NH4(+) + Dihydrolipolprotein [cytoplasm]. Genes: peg.1060 or (peg.2387 and peg.2390). EC 2.1.2.10
- 5-Methyltetrahydrofolate:L-homocysteine S-methyltransferase (rxn00693): (6S)-5,6,7,8-tetrahydrofolate + L-methionine <=> (6S)-5-methyl-5,6,7,8-tetrahydrofolate + L-homocysteine [cytoplasm]. Genes: peg.577. EC 2.1.1.13
- S-Adenosyl-L-methionine:1-precorrin-6Y C5,15-methyltransferase (C-12-decarboxylating) (rxn03491): 2 S-adenosyl-L-homocysteine + CO2 + 3 H(+) + precorrin-8X <=> 2 S-adenosyl-L-methionine + precorrin-6B [cytoplasm]. Genes: peg.509. EC 2.1.1.132
- R05614 (rxn11946): S-adenosyl-L-homocysteine + ubiquinone-8 <=> S-adenosyl-L-methionine + 3-demethylubiquinol-8 [cytoplasm]. EC 2.1.1.64
- Cobalt-precorrin-2 C(20)-methyltransferase (rxn04046): Cobalt-sirohydrochlorin + S-adenosyl-L-methionine <=> S-adenosyl-L-homocysteine + Co-precorrin-3 [cytoplasm]. Genes: peg.510. EC 2.1.1.151
- R05809 (rxn04047): S-adenosyl-L-homocysteine + Co-precorrin-4 <=> S-adenosyl-L-methionine + Co-precorrin-3 [cytoplasm]. Genes: peg.513. EC 2.1.1.131
- R07774 (rxn07588): S-adenosyl-L-homocysteine + Co-precorrin-7 <=> S-adenosyl-L-methionine + Co-precorrin-6B [cytoplasm]. Genes: peg.509. EC 2.1.1.132
- S-adenosyl-L-methionine:precorrin-7 C15-methyltransferase (C-12-decarboxylating) (rxn07589): S-adenosyl-L-homocysteine + Co-precorrin-8X + CO2 <=> Co-precorrin-7 + S-adenosyl-L-methionine [cytoplasm]. Genes: peg.509. EC 2.1.1.196
- cobalt-precorrin-4 methyltransferase (rxn04048): S-adenosyl-L-homocysteine + Cobalt-precorrin 5 <=> S-adenosyl-L-methionine + 7 H(+) + Co-precorrin-4 [cytoplasm]. Genes: peg.511. EC 2.1.1.133
- R06859 (rxn04674): S-adenosyl-L-methionine + demethylphylloquinone => S-adenosyl-L-homocysteine + phylloquinone + H(+) [cytoplasm]. Genes: peg.1735. EC 2.1.1.163
- 10-Formyltetrahydrofolate:5'-phosphoribosylglycinamide formyltransferase (rxn03004): N(2)-formyl-N(1)-(5-phospho-beta-D-ribosyl)glycinamide + (6S)-5,6,7,8-tetrahydrofolate + H(+) <=> N(1)-(5-phospho-beta-D-ribosyl)glycinamide + (6R)-10-formyltetrahydrofolate [cytoplasm]. Genes: peg.1900. EC 2.1.2.2
- 5,10-Methylenetetrahydrofolate:glycine hydroxymethyltransferase (rxn00692): (6S)-5,6,7,8-tetrahydrofolate + L-serine <=> (6R)-5,10-methylene-5,6,7,8-tetrahydrofolate + glycine + H2O [cytoplasm]. Genes: peg.1444. EC 2.1.2.1
- 5,10-Methylenetetrahydrofolate:3-methyl-2-oxobutanoate hydroxymethyltransferase (rxn00912): (6S)-5,6,7,8-tetrahydrofolate + 2-dehydropantoate <=> (6R)-5,10-methylene-5,6,7,8-tetrahydrofolate + 3-methyl-2-oxobutanoate + H2O [cytoplasm]. Genes: peg.1959. EC 2.1.2.11
- 5,10-Methylenetetrahydrofolate:dUMP C-methyltransferase (rxn01520): (6R)-5,10-methylene-5,6,7,8-tetrahydrofolate + dUMP => dTMP + 7,8-dihydrofolate [cytoplasm]. EC 2.1.1.45
- 10-Formyltetrahydrofolate:5'-phosphoribosyl-5-amino-4-imidazolecarboxamide formyltransferase (rxn03137): 5-amino-1-(5-phospho-beta-D-ribosyl)imidazole-4-carboxamide + (6R)-10-formyltetrahydrofolate <=> (6S)-5,6,7,8-tetrahydrofolate + 5-formamido-1-(5-phospho-D-ribosyl)imidazole-4-carboxamide [cytoplasm]. Genes: peg.3075. EC 2.1.2.3
- S-adenosyl-L-methionine:cobalt-precorrin-5B (C1)-methyltransferase (rxn07587): S-adenosyl-L-homocysteine + Cobalt-precorrin 6 <=> S-adenosyl-L-methionine + Co-precorrin-5B [cytoplasm]. Genes: peg.506. EC 2.1.1.195
- S-adenosyl-L-methionine:precorrin-4 C20-methyltransferase (rxn02775): S-adenosyl-L-homocysteine + Precorrin 3A + H(+) <=> S-adenosyl-L-methionine + Precorrin 2 [cytoplasm]. Genes: peg.510. EC 2.1.1.130
- S-adenosyl-L-methionine:uroporphyrin-III C-methyltransferase (rxn02287): 2 S-adenosyl-L-homocysteine + Precorrin 2 + 2 H(+) <=> 2 S-adenosyl-L-methionine + uroporphyrinogen III [cytoplasm]. Genes: peg.2470. EC 2.1.1.107
- S-adenosyl-L-methionine:precorrin-4 C11 methyltransferase (rxn03514): S-adenosyl-L-homocysteine + precorrin-5 <=> S-adenosyl-L-methionine + Precorrin 4 [cytoplasm]. Genes: peg.511. EC 2.1.1.133
- S-adenosyl-L-methionine:3-(all-trans-octaprenyl)benzene-1,2-diol 2-O-methyltransferase (rxn03395): S-adenosyl-L-homocysteine + 2-methoxy-6-(all-trans-octaprenyl)phenol + H(+) <=> S-adenosyl-L-methionine + 3-(all-trans-octaprenyl)benzene-1,2-diol [cytoplasm]. EC 2.1.1.222
- UDP-L-rhamnose:flavonol-3-O-D-glucoside L-rhamnosyltransferase (rxn03397): S-adenosyl-L-methionine + 6-methoxy-2-all-trans-octaprenyl-1,4-benzoquinone => S-adenosyl-L-homocysteine + 2-methoxy-5-methyl-6-all-trans-octaprenyl-1,4-benzoquinone + H(+) [cytoplasm]. Genes: peg.1735. EC 2.1.1.163, 2.1.1.201
- S-adenosyl-L-methionine:precorrin-3B C17-methyltransferase (rxn03513): S-adenosyl-L-homocysteine + Precorrin 4 + 2 H(+) <=> S-adenosyl-L-methionine + Precorrin 3B [cytoplasm]. Genes: peg.513. EC 2.1.1.131
- carbamoyl-phosphate:L-aspartate carbamoyltransferase (rxn01018): L-aspartate + carbamoyl phosphate => N-carbamoyl-L-aspartate + H(+) + phosphate [cytoplasm]. Genes: peg.2086. EC 2.1.3.2
